# Amino acid metabolism > degradation > branched-chain amino acid > branched-chain alpha-keto acid dehydrogenase complex > E1 2-oxoisovalerate dehydrogenase subcomplex > subunit beta

Organism: Beta vulgaris
Source: MapMan bin assignment (PLAZA 5.0)

Genes assigned to this bin (1):
- EL10Ac4g10392

Identifier: 4.2.7.2.1.2
Parent bin: Amino acid metabolism > degradation > branched-chain amino acid > branched-chain alpha-keto acid dehydrogenase complex > E1 2-oxoisovalerate dehydrogenase subcomplex
